triacylglycerol degradation

Organism: Oryza sativa japonica Nipponbare
Source: RiceCyc 3.0 (computationally predicted pathway/genome database)

Reaction steps:
1. a triacylglycerol + H2O => a diacylglycerol + a fatty acid (EC 3.1.1.3; TRIACYLGLYCEROL-LIPASE-RXN)
   enzyme: triacylglycerol lipase, encoded by LOC_Os10g41270.1 (LOC_OS10G41270.1), LOC_Os09g22450.1 (LOC_OS09G22450.1), LOC_Os09g39790.1 (LOC_OS09G39790.1), LOC_Os08g04800.1 (LOC_OS08G04800.1), LOC_Os01g71010.1 (LOC_OS01G71010.1), LOC_Os07g47250.1 (LOC_OS07G47250.1), LOC_Os01g43140.1 (LOC_OS01G43140.1), LOC_Os06g10850.1 (LOC_OS06G10850.1), LOC_Os01g46240.1 (LOC_OS01G46240.1), LOC_Os01g46250.1 (LOC_OS01G46250.1), LOC_Os01g46290.1 (LOC_OS01G46290.1), LOC_Os01g46370.1 (LOC_OS01G46370.1), LOC_Os05g06140.1 (LOC_OS05G06140.1), LOC_Os05g30900.1 (LOC_OS05G30900.1), LOC_Os05g32380.1 (LOC_OS05G32380.1), LOC_Os01g51360.1 (LOC_OS01G51360.1), LOC_Os05g49830.1 (LOC_OS05G49830.1), LOC_Os05g49840.1 (LOC_OS05G49840.1), LOC_Os04g41200.1 (LOC_OS04G41200.1), LOC_Os04g43030.1 (LOC_OS04G43030.1), LOC_Os04g56240.1 (LOC_OS04G56240.1), LOC_Os02g28040.1 (LOC_OS02G28040.1), LOC_Os02g42170.1 (LOC_OS02G42170.1), LOC_Os02g43700.1 (LOC_OS02G43700.1), LOC_Os11g27980.1 (LOC_OS11G27980.1), LOC_Os01g67420.1 (LOC_OS01G67420.1), LOC_Os01g67430.1 (LOC_OS01G67430.1), LOC_Os01g67450.1 (LOC_OS01G67450.1), LOC_Os02g52830.1 (LOC_OS02G52830.1), LOC_Os02g54010.1 (LOC_OS02G54010.1), LOC_Os03g06200.1 (LOC_OS03G06200.1), LOC_Os01g52180.1 (LOC_OS01G52180.1), LOC_Os01g47400.1 (LOC_OS01G47400.1), LOC_Os01g15000.1 (LOC_OS01G15000.1), LOC_Os11g09010.1 (LOC_OS11G09010.1), LOC_Os11g19290.1 (LOC_OS11G19290.1), LOC_Os11g19340.1 (LOC_OS11G19340.1), LOC_Os01g20840.1 (LOC_OS01G20840.1)
   enzyme: calmodulin binding protein, putative, expressed, encoded by LOC_Os09g39580.1 (LOC_OS09G39580.1)
   enzyme: calmodulin-binding heat-shock protein, putative, expressed, encoded by LOC_Os06g14490.1 (LOC_OS06G14490.1)
   enzyme: calmodulin binding protein, putative, encoded by LOC_Os05g15380.1 (LOC_OS05G15380.1), LOC_Os11g42730.1 (LOC_OS11G42730.1)
   enzyme: lipase family protein, encoded by LOC_Os03g50410.1 (LOC_OS03G50410.1)
   enzyme: triacylglycerol lipase, putative, expressed, encoded by LOC_Os03g61540.1 (LOC_OS03G61540.1), LOC_Os12g36770.1 (LOC_OS12G36770.1), LOC_Os12g41980.1 (LOC_OS12G41980.1)
   enzyme: N-methyltransferase, encoded by LOC_Os02g18480.1 (LOC_OS02G18480.1)
   enzyme: triacylglycerol lipase, putative, encoded by LOC_Os01g73740.1 (LOC_OS01G73740.1), LOC_Os07g34440.1 (LOC_OS07G34440.1), LOC_Os07g34420.1 (LOC_OS07G34420.1), LOC_Os07g34400.1 (LOC_OS07G34400.1), LOC_Os07g28250.1 (LOC_OS07G28250.1), LOC_Os12g41970.1 (LOC_OS12G41970.1), LOC_Os12g42010.1 (LOC_OS12G42010.1), LOC_Os11g43760.1 (LOC_OS11G43760.1)
   enzyme: lipase, encoded by LOC_Os12g16180.1 (LOC_OS12G16180.1), LOC_Os10g30290.1 (LOC_OS10G30290.1), LOC_Os09g36880.1 (LOC_OS09G36880.1), LOC_Os06g34120.1 (LOC_OS06G34120.1), LOC_Os06g34070.1 (LOC_OS06G34070.1), LOC_Os06g24404.1 (LOC_OS06G24404.1), LOC_Os06g14350.1 (LOC_OS06G14350.1), LOC_Os06g14324.1 (LOC_OS06G14324.1), LOC_Os06g06290.1 (LOC_OS06G06290.1), LOC_Os06g06260.1 (LOC_OS06G06260.1), LOC_Os06g06250.1 (LOC_OS06G06250.1), LOC_Os05g43120.1 (LOC_OS05G43120.1), LOC_Os05g43110.1 (LOC_OS05G43110.1), LOC_Os05g43100.1 (LOC_OS05G43100.1), LOC_Os05g43090.1 (LOC_OS05G43090.1), LOC_Os05g33820.1 (LOC_OS05G33820.1), LOC_Os05g11970.1 (LOC_OS05G11970.1), LOC_Os05g11950.1 (LOC_OS05G11950.1), LOC_Os05g11910.1 (LOC_OS05G11910.1), LOC_Os04g48800.1 (LOC_OS04G48800.1), LOC_Os03g64170.1 (LOC_OS03G64170.1), LOC_Os03g47940.1 (LOC_OS03G47940.1), LOC_Os03g36650.1 (LOC_OS03G36650.1), LOC_Os02g50174.1 (LOC_OS02G50174.1), LOC_Os02g50150.1 (LOC_OS02G50150.1), LOC_Os02g50140.1 (LOC_OS02G50140.1), LOC_Os02g15230.1 (LOC_OS02G15230.1), LOC_Os02g01140.1 (LOC_OS02G01140.1), LOC_Os01g33784.1 (LOC_OS01G33784.1), LOC_Os01g12381.1 (LOC_OS01G12381.1), LOC_Os01g12320.1 (LOC_OS01G12320.1), LOC_Os01g11790.1 (LOC_OS01G11790.1), LOC_Os01g11760.1 (LOC_OS01G11760.1), LOC_Os01g11750.1 (LOC_OS01G11750.1), LOC_Os01g11740.1 (LOC_OS01G11740.1), LOC_Os01g11730.1 (LOC_OS01G11730.1), LOC_Os01g11710.1 (LOC_OS01G11710.1), LOC_Os01g11700.1 (LOC_OS01G11700.1), LOC_Os01g11660.1 (LOC_OS01G11660.1), LOC_Os01g11650.1 (LOC_OS01G11650.1), LOC_Os01g11620.1 (LOC_OS01G11620.1)
   enzyme: phospholipase A1, encoded by LOC_Os11g04940.1 (LOC_OS11G04940.1)
   enzyme: lipase precursor, putative, expressed, encoded by LOC_Os11g43510.1 (LOC_OS11G43510.1)
2. a diacylglycerol + H2O => 2-monoacylglycerol + a fatty acid (EC 3.1.1.-; RXN-1602)
   no enzyme is linked to this step in the database
3. 2-monoacylglycerol => 1-monoacylglycerol (RXN-1603; spontaneous)
4. H2O + 1-monoacylglycerol => a fatty acid + glycerol (EC 3.1.1.23; 3.1.1.23-RXN)
   enzyme: monoglyceride lipase, putative, encoded by LOC_Os12g01030.1 (LOC_OS12G01030.1)

Genes (99): LOC_Os10g41270.1, LOC_Os09g22450.1, LOC_Os09g39580.1, LOC_Os09g39790.1, LOC_Os08g04800.1, LOC_Os01g71010.1, LOC_Os07g47250.1, LOC_Os01g43140.1, LOC_Os06g10850.1, LOC_Os06g14490.1, LOC_Os01g46240.1, LOC_Os01g46250.1, LOC_Os01g46290.1, LOC_Os01g46370.1, LOC_Os05g06140.1, LOC_Os05g15380.1, LOC_Os05g30900.1, LOC_Os05g32380.1, LOC_Os01g51360.1, LOC_Os05g49830.1, LOC_Os05g49840.1, LOC_Os04g41200.1, LOC_Os04g43030.1, LOC_Os04g56240.1, LOC_Os03g50410.1, LOC_Os03g61540.1, LOC_Os02g18480.1, LOC_Os02g28040.1, LOC_Os01g73740.1, LOC_Os02g42170.1, LOC_Os02g43700.1, LOC_Os12g16180.1, LOC_Os11g27980.1, LOC_Os10g30290.1, LOC_Os09g36880.1, LOC_Os01g67420.1, LOC_Os01g67430.1, LOC_Os01g67450.1, LOC_Os07g34440.1, LOC_Os07g34420.1, LOC_Os07g34400.1, LOC_Os02g52830.1, LOC_Os07g28250.1, LOC_Os02g54010.1, LOC_Os06g34120.1, LOC_Os06g34070.1, LOC_Os06g24404.1, LOC_Os06g14350.1, LOC_Os06g14324.1, LOC_Os06g06290.1, LOC_Os06g06260.1, LOC_Os06g06250.1, LOC_Os05g43120.1, LOC_Os05g43110.1, LOC_Os05g43100.1, LOC_Os05g43090.1, LOC_Os05g33820.1, LOC_Os05g11970.1, LOC_Os05g11950.1, LOC_Os05g11910.1, LOC_Os04g48800.1, LOC_Os03g64170.1, LOC_Os03g47940.1, LOC_Os03g36650.1, LOC_Os03g06200.1, LOC_Os02g50174.1, LOC_Os02g50150.1, LOC_Os02g50140.1, LOC_Os02g15230.1, LOC_Os02g01140.1, LOC_Os01g52180.1, LOC_Os01g47400.1, LOC_Os01g33784.1, LOC_Os01g12381.1, LOC_Os01g12320.1, LOC_Os01g11790.1, LOC_Os01g11760.1, LOC_Os01g11750.1, LOC_Os01g11740.1, LOC_Os01g11730.1, LOC_Os01g11710.1, LOC_Os01g11700.1, LOC_Os01g11660.1, LOC_Os01g11650.1, LOC_Os01g11620.1, LOC_Os01g15000.1, LOC_Os12g36770.1, LOC_Os12g41970.1, LOC_Os12g41980.1, LOC_Os12g42010.1, LOC_Os11g04940.1, LOC_Os11g09010.1, LOC_Os11g19290.1, LOC_Os11g19340.1, LOC_Os01g20840.1, LOC_Os11g42730.1, LOC_Os11g43510.1, LOC_Os11g43760.1, LOC_Os12g01030.1

Identifier: LIPAS-PWY
Synonyms: triacylglyceride degradation; triacylglycerol hydrolysis; lipolysis
Pathway class: Fatty Acid and Lipids Degradation
Expected taxonomic range: Eukaryota; Bacteria; Archaea
Evidence: computational
